MapMan bin: Chromatin organisation > post-translational histone modification > histone lysine methylation > JmjC group histone demethylase activities > histone demethylase (JMJD6)
Species: Brassica napus
Database: MapMan bin assignment (PLAZA 5.0)
Identifier: 12.3.3.8.3
Parent bin: Chromatin organisation > post-translational histone modification > histone lysine methylation > JmjC group histone demethylase activities

Genes assigned to this bin (5):
- C02p35500
- C09p70220
- A07p43570
- A10p29850
- C06p52240
